A KEGG organism pathway
Organism: Pseudomonas fuscovaginae (Prokaryotes > Bacteria > other Gammaproteobacteria > Pseudomonas)
The steps and any description are KEGG's general ones. This genome's genes are matched to them by orthology.
Only part of this genome's gene assignments is listed here.

## Interactions and regulation (reference wiring, genes placed by orthology)
* NLK61_20235 [phoP] induces expression of arnC, arnD, arnT and arnE.
* NLK61_01720 [acrA] binds NLK61_01795 [acrB]/NLK61_02420 [acrB].
* The complex of NLK61_01720 [acrA] + NLK61_01795 [acrB]/NLK61_02420 [acrB] binds NLK61_10850 [tolC].
* lpxA activates KDO2-lipid A.

## Genes
* lpxA (NLK61_07255): UDP-N-acetylglucosamine acyltransferase [K00677; EC 2.3.1.129]
* NLK61_10715: N-acetylmuramoyl-L-alanine amidase [K01448; EC 3.5.1.28]
* NLK61_13535: N-acetylmuramoyl-L-alanine amidase [K01448; EC 3.5.1.28]
* NLK61_01720: efflux RND transporter periplasmic adaptor subunit [K03585]
* arnT (NLK61_00300): 4-amino-4-deoxy-L-arabinose transferase [K07264; EC 2.4.2.43]
* arnT (NLK61_28135): 4-amino-4-deoxy-L-arabinose transferase [K07264; EC 2.4.2.43]
* NLK61_20235: response regulator [K07660]
* arnC (NLK61_28120): undecaprenyl-phosphate 4-deoxy-4-formamido-L-arabinose transferase [K10012; EC 2.4.2.53]
* NLK61_10850: TolC family outer membrane protein [K12340]
* arnE (NLK61_28140): undecaprenyl phosphate-alpha-L-ara4N flippase subunit ArnE [K12962]
* arnD (NLK61_28130): undecaprenyl phosphate-alpha-L-ara4FN deformylase [K13014; EC 3.5.1.-]
* NLK61_01795: efflux RND transporter permease subunit [K18138]
* NLK61_02420: efflux RND transporter permease subunit [K18138]

This pathway is Cationic antimicrobial peptide (CAMP) resistance - Pseudomonas fuscovaginae.
KEGG pathway pfuv01503
Class: Human Diseases > Drug resistance: antimicrobial

Cationic antimicrobial peptides (CAMPs) play an important role in host defense against microbial infection and are key components of the innate immune response. These are found among all classes of life ranging from prokaryotes to humans. In addition to the natural peptides, thousands of synthetic variants have been produced. CAMPs weaken the integrity of the bacterial inner and outer membranes and subsequently kill bacterial cells. On the other hand, bacteria have developed a number of mechanisms against CAMPs. These resistance mechanisms include decreased affinity to CAMPs by substitution of anionic cell surface constituents with cationic molecules; biosynthesis and crosslinking of cell envelope components; external trapping mechanisms that bind or neutralize the CAMPs by direct secretion of proteins, or the release of CAMPs binding molecules from the host cell surface; membrane efflux pumps; and production of peptidases.
